Bacillus thuringiensis LM1212

Carbohydrate-active enzymes of this genome, by CAZy family (locus or protein name [GenBank protein]).
Taxonomy ID: 1417985
Lineage: cellular organisms; Bacteria; Bacillati; Bacillota; Bacilli; Caryophanales; Bacillaceae; Bacillus; Bacillus cereus group; Bacillus thuringiensis
Glycoside Hydrolases (GH) in 31 proteins; GlycosylTransferases (GT) in 57 proteins; Carbohydrate Esterases (CE) in 12 proteins; Auxiliary Activitys (AA) in 2 proteins; Carbohydrate-Binding Modules (CBM) in 21 proteins

GH1
  CUC43_30650 [AXY10820.1]
GH4
  CUC43_07695 [AXY06810.1]
GH5
  CUC43_32110 [AXY11283.1]
GH13
  CUC43_16135 [AXY08242.1]
  CUC43_13070 (TreC) [AXY07723.1]
  CUC43_01145 [AXY05627.1]
  CUC43_11815 [AXY07500.1]
  CUC43_28775 [AXY10486.1]
GH18
  CUC43_30470 [AXY10787.1]
GH18+CBM2
  CUC43_11905 [AXY07516.1]
GH18+CE4+GT2
  CUC43_28475 [AXY10431.1]
GH23
  CUC43_19210 [AXY08794.1]
  CUC43_33570 [AXY11507.1]
GH25
  CUC43_23480 [AXY09555.1]
  CUC43_11575 [AXY07456.1]
  CUC43_00355 [AXY05485.1]
  CUC43_30145 [AXY10727.1]
GH73
  CUC43_19750 [AXY08891.1]
GH78
  CUC43_26900 [AXY10159.1]
GH113
  CUC43_21215 [AXY11088.1]
GH126
  CUC43_07775 [AXY06824.1]
GH170
  CUC43_14195 [AXY07911.1]
  CUC43_14030 [AXY07880.1]
  CUC43_14060 [AXY07886.1]
GHnc
  CUC43_32915 [AXY11407.1]
  CUC43_28225 [AXY10385.1]
GT1
  CUC43_23525 [AXY09564.1]
  CUC43_24445 [AXY09721.1]
  CUC43_27650 [AXY10282.1]
GT2
  CUC43_07860 [AXY06841.1]
  CUC43_26720 [AXY10125.1]
  CUC43_20485 [AXY09020.1]
  CUC43_08900 [AXY07032.1]
  CUC43_30330 [AXY10761.1]
  CUC43_16425 [AXY08292.1]
  CUC43_28490 [AXY10434.1]
  CUC43_30305 [AXY10757.1]
  CUC43_33465 [AXY11491.1]
  CUC43_32555 (fragment) [AXY11349.1]
  CUC43_08870 [AXY07028.1]
  CUC43_33120 [AXY11439.1]
  CUC43_32565 (fragment) [AXY11351.1]
  CUC43_16405 [AXY08288.1]
  CUC43_08065 [AXY06878.1]
GT2+GT2
  CUC43_28350 [AXY10408.1]
  CUC43_12230 [AXY07578.1]
  CUC43_12215 [AXY11021.1]
GT4
  CUC43_08080 [AXY06881.1]
  CUC43_08075 [AXY06880.1]
  CUC43_30300 [AXY10756.1]
  CUC43_30340 [AXY10763.1]
  CUC43_05145 [AXY06372.1]
  CUC43_18575 (BshA) [AXY08677.1]
  CUC43_30310 [AXY11170.1]
  CUC43_30290 [AXY10754.1]
  CUC43_08830 [AXY07020.1]
  CUC43_30335 [AXY10762.1]
GT4+GT2
  CUC43_10945 [AXY07349.1]
GT5
  CUC43_05790 [AXY10982.1]
GT8
  CUC43_30315 [AXY10758.1]
GT26
  CUC43_23135 [AXY09492.1]
  CUC43_08825 [AXY07019.1]
GT28
  CUC43_02425 [AXY05867.1]
  CUC43_12245 [AXY07581.1]
  CUC43_00250 (MurG) [AXY05465.1]
GT32
  CUC43_30320 [AXY10759.1]
GT35
  CUC43_05785 [AXY06481.1]
GT51
  CUC43_12590 [AXY07631.1]
  CUC43_15710 [AXY08168.1]
  CUC43_18650 [AXY08692.1]
  CUC43_18160 [AXY08601.1]
  CUC43_26415 [AXY10070.1]
  CUC43_08585 [AXY06975.1]
GT102
  CUC43_26715 [AXY10124.1]
GT119
  CUC43_00255 [AXY05466.1]
  CUC43_00785 [AXY05558.1]
  CUC43_01915 [AXY05771.1]
  CUC43_16400 [AXY08287.1]
  CUC43_15500 [AXY08130.1]
GT122
  CUC43_30325 [AXY10760.1]
GTnc+GTnc
  CUC43_25005 [AXY09818.1]
CE4
  CUC43_07670 [AXY06805.1]
  CUC43_22765 [AXY09423.1]
  CUC43_10085 (PdaB) [AXY07226.1]
  CUC43_12110 (PdaA) [AXY07556.1]
  CUC43_28200 [AXY10382.1]
  CUC43_19855 [AXY08908.1]
  CUC43_29800 (PdaB) [AXY10667.1]
  CUC43_30935 [AXY10875.1]
  CUC43_28260 [AXY10392.1]
CE9
  CUC43_01360 (NagA) [AXY10949.1]
CE14
  CUC43_18570 (Bshb1) [AXY08676.1]
AA10
  CUC43_23370 [AXY09533.1]
AA10+CBM5
  CUC43_23530 [AXY09565.1]
CBM13
  CUC43_31340 [AXY11181.1]
  CUC43_31465 [AXY11193.1]
CBM13+CBM13
  CUC43_31670 [AXY11218.1]
CBM16
  CUC43_32115 [AXY11284.1]
CBM32
  CUC43_25140 [AXY09837.1]
CBM34+GH13
  CUC43_01140 [AXY05626.1]
CBM41+CBM48+GH13
  CUC43_23880 (PulA) [AXY09630.1]
CBM48+GH13
  CUC43_05805 [AXY06484.1]
CBM50
  CUC43_18280 [AXY08623.1]
  CUC43_03505 (SpoviD) [AXY06068.1]
  CUC43_18315 [AXY08630.1]
  CUC43_03335 [AXY06036.1]
CBM50+CBM50
  CUC43_30665 [AXY10823.1]
  CUC43_25130 [AXY09836.1]
CBM50+CBM50+GH18
  CUC43_29755 [AXY10658.1]
CBM68+CBM48+GH13
  CUC43_04805 (PulA) [AXY06312.1]
CBMnc
  CUC43_32170 [AXY11292.1]